MapMan bin: RNA processing > RNA modification > mRNA polyadenylation > Cleavage and Polyadenylation Specificity Factor (CPSF) complex > component CPSF160/Yhh1
Species: Lotus japonicus
Database: MapMan bin assignment (MapMan store resource 543)
Identifier: 16.2.2.2.1
Parent bin: RNA processing > RNA modification > mRNA polyadenylation > Cleavage and Polyadenylation Specificity Factor (CPSF) complex

Genes assigned to this bin (1):
- lotjagi2g1v0160000
